Organism: Actinokineospora auranticolor. Proteins placed by automatic annotation (unreviewed entries).

Sub-pathway: alpha-ribazole from 5,6-dimethylbenzimidazole
Step 1 of 2: nicotinate-nucleotide--dimethylbenzimidazole phosphoribosyltransferase (EC 2.4.2.21). Genes: cobT (CLV40_104460, A0A2S6GVI2)
  5,6-dimethylbenzimidazole + nicotinate beta-D-ribonucleotide = alpha-ribazole 5'-phosphate + nicotinate + H(+) [RHEA:11196]

Pathway: alpha-ribazole biosynthesis (nucleoside biosynthesis) in Actinokineospora auranticolor.
